Pathway: Steroid degradation - Brumicola nitratireducens
KEGG pathway gni00984
Organism: Brumicola nitratireducens (Prokaryotes > Bacteria > other Gammaproteobacteria > Brumicola)
Projected from a reference pathway through KEGG orthologs, so not all of it need apply to this organism.
Class: Metabolism > Xenobiotics biodegradation and metabolism

## Reactions
* 3-[(3aS,4S,5R,7aS)-5-Hydroxy-7a-methyl-1-oxooctahydro-1H-inden-4-yl]-3-oxopropanoyl-CoA => Acetyl-CoA + (3aS,4S,5R,7aS)-5-Hydroxy-7a-methyl-1-oxooctahydro-1H-indene-4-carboxyl-CoA. 3-[(3aS,4S,5R,7aS)-5-Hydroxy-7a-methyl-1-oxooctahydro-1H-inden-4-yl]-3-oxopropanoyl-CoA + CoA <=> (3aS,4S,5R,7aS)-5-Hydroxy-7a-methyl-1-oxooctahydro-1H-indene-4-carboxyl-CoA + Acetyl-CoA (R13479, EC 2.3.1.16). Catalysed by acetyl-CoA acyltransferase: fadA (GNIT_1205), fadA (GNIT_2933), GNIT_3171.
* 9-Carboxy-6-methyl-3,7-dioxononanoyl-CoA => Acetyl-CoA + 7-Carboxy-4-methyl-5-oxoheptanoyl-CoA. 9-Carboxy-6-methyl-3,7-dioxononanoyl-CoA + CoA <=> 7-Carboxy-4-methyl-5-oxoheptanoyl-CoA + Acetyl-CoA (R13483, EC 2.3.1.16). Catalysed by acetyl-CoA acyltransferase: fadA, GNIT_3171.
* 3,24-Dioxocholest-4-en-26-oyl-CoA => Propanoyl-CoA + 3-Oxochol-4-en-24-oyl-CoA. 3,24-Dioxocholest-4-en-26-oyl-CoA + CoA <=> 3-Oxochol-4-en-24-oyl-CoA + Propanoyl-CoA (R13467, EC 2.3.1.16). Catalysed by acetyl-CoA acyltransferase: fadA, GNIT_3171.
* 3,22-Dioxochol-4-en-24-oyl-CoA => Acetyl-CoA + 3-Oxopregnene-20-carboxyl-CoA. 3,22-Dioxochol-4-en-24-oyl-CoA + CoA <=> 3-Oxopregnene-20-carboxyl-CoA + Acetyl-CoA (R13471, EC 2.3.1.16). Catalysed by acetyl-CoA acyltransferase: fadA, GNIT_3171.
